Lanosterol biosynthesis in Aspergillus tamarii

Class: Terpene metabolism. Proteins placed by automatic annotation (unreviewed entries).

Sub-pathway: lanosterol from farnesyl diphosphate
Step 1 of 3: squalene synthase (EC 2.5.1.21). Genes: BDV40DRAFT_253067 (A0A5N6V9W1)
  2 (2E,6E)-farnesyl diphosphate + NADH + H(+) = squalene + 2 diphosphate + NAD(+) [RHEA:32299]
  2 (2E,6E)-farnesyl diphosphate + NADPH + H(+) = squalene + 2 diphosphate + NADP(+) [RHEA:32295]
Step 2 of 3: squalene monooxygenase (EC 1.14.14.17). Genes: BDV40DRAFT_268089 (A0A5N6URW4)
  squalene + reduced [NADPH--hemoprotein reductase] + O2 = (S)-2,3-epoxysqualene + oxidized [NADPH--hemoprotein reductase] + H2O + H(+) [RHEA:25282]
